Ascorbate and aldarate metabolism - Sphingomonas hengshuiensis
KEGG pathway sphi00053
Organism: Sphingomonas hengshuiensis (Prokaryotes > Bacteria > Alphaproteobacteria > Sphingomonas)
Genes are placed on KEGG's reference pathway by orthology. The organism may not use every step.
Class: Metabolism > Carbohydrate metabolism

UDP-GlcA/GalA biosynthesis, UDP-Glc => UDP-GlcA => UDP-GalA (module M00999, complete in this genome):
1) UDP-glucose => UDP-glucuronate. UDP-glucose + H2O + 2 NAD+ <=> UDP-glucuronate + 2 NADH + 2 H+ (R00286, EC 1.1.1.22). Catalysed by UDPglucose 6-dehydrogenase: TS85_13695.
2) UDP-glucuronate <=> UDP-D-galacturonate (R01385, EC 5.1.3.6). Catalysed by UDP-glucuronate 4-epimerase: TS85_13600, TS85_21970.

Further reactions:
L-Gulonate <=> L-Gulono-1,4-lactone. L-Gulono-1,4-lactone + H2O <=> L-Gulonate (R02933, EC 3.1.1.17). Catalysed by gluconolactonase: TS85_00395, TS85_14090.
L-Galactose => L-Galactono-1,4-lactone. L-Galactose + NAD+ <=> L-Galactono-1,4-lactone + NADH + H+ (R07675, EC 1.1.1.122). Catalysed by D-threo-aldose 1-dehydrogenase: TS85_17835.
D-Glucuronolactone <=> D-Glucarate. D-Glucuronolactone + NAD+ + 2 H2O <=> D-Glucarate + NADH + H+ (R02957, EC 1.2.1.3). Catalysed by aldehyde dehydrogenase (NAD+): TS85_07915, TS85_13340.
2,5-Dioxopentanoate <=> 2-Oxoglutarate. 2,5-Dioxopentanoate + NADP+ + H2O <=> 2-Oxoglutarate + NADPH + H+ (R00264, EC 1.2.1.26, 1.2.1.3). Catalysed by aldehyde dehydrogenase (NAD+): TS85_07915, TS85_13340; 2,5-dioxopentanoate dehydrogenase: TS85_16940.
2-Dehydro-3-deoxy-L-arabinonate <=> 2,5-Dioxopentanoate. 2-Dehydro-3-deoxy-L-arabinonate <=> 2,5-Dioxopentanoate + H2O (R02278, EC 4.2.1.43). Catalysed by 2-keto-3-deoxy-L-arabinonate dehydratase: TS85_03755.

Modules complete in this genome:
UDP-GlcA/GalA biosynthesis, UDP-Glc => UDP-GlcA => UDP-GalA (M00999)
